# Cell cycle organisation > DNA replication > elongation > DNA-tracking platform > PCNA sliding clamp loader complex > component RFC3

Organism: Malus domestica
Source: MapMan bin assignment (PLAZA 5.0)

Genes assigned to this bin (3):
- MD04G1041000
- MD04G1041300
- MD12G1011300

Identifier: 13.2.3.4.2.3
Parent bin: Cell cycle organisation > DNA replication > elongation > DNA-tracking platform > PCNA sliding clamp loader complex
